Glycine biosynthesis in Paraburkholderia fynbosensis

Class: Amino-acid biosynthesis. Proteins placed by automatic annotation (unreviewed entries).

Sub-pathway: glycine from L-serine
Step 1 of 1: glycine hydroxymethyltransferase (EC 2.1.2.1). Genes: glyA (LMG27177_01491, A0A6J5FMM6), glyA2 (LMG27177_05951, A0A6J5GY75)
  (6R)-5,10-methylene-5,6,7,8-tetrahydrofolate + glycine + H2O = (6S)-5,6,7,8-tetrahydrofolate + L-serine [RHEA:15481]
